# H4C6
Organism: Homo sapiens
Evidence: text mining, prediction, high-throughput screens or automatic expansion of pathway diagrams; not curated as such by hand
Identifier: P62805
Protein name: Histone H4

Text-mined or predicted regulation:
TEK (Angiopoietin-1 receptor) acts on H4C6 [REACH, Sparser; PMID 27757426, 28760776, 30036566]
EGF (Pro-epidermal growth factor) acts on H4C6 [Sparser; PMID 25073158]
EGFR (Epidermal growth factor receptor) acts on H4C6 [REACH, Sparser; PMID 25073158]
ESR1 (Estrogen receptor) regulates transcription of H4C6 [HTRIdb, PAZAR, DoRothEA confidence D; PMID 18414489]
HIF1A (Hypoxia-inducible factor 1-alpha) regulates transcription of H4C6 [HTRIdb, PAZAR, DoRothEA confidence D; PMID 19828020]
IRF2 (Interferon regulatory factor 2) induces transcription of H4C6 [ExTRI, GEREDB; PMID 11025449]
Transcription factors without a cited paper, each regulates transcription of H4C6: ARID2, BACH1, BRF2, HINFP, IRF9, KLF1, NFYA, NFYB, PAX6, SOX9, SP4, TEAD2, TFDP1, ZBTB33, ZNF318, ZNF589, ZNF644, ZNF766, ZNF83 [ReMap, DoRothEA confidence D]; BCL11A, BCL3, BCLAF1, BDP1, GATA1, GTF2B, GTF2F1, IRF1, IRF3, KAT2A, MAFF, MAFK, MEF2C, MXI1, NELFE, NFKB1, NR3C1, POLR3A, POU2F2, SETDB1, SIN3A, SIRT6, SMARCA4, SMARCB1, TAF1, TAF7, TCF12, TRIM28, USF2 [ENCODE-proximal]; CEBPA, FOS, TFAP2C [HOCOMOCO, PAZAR, DoRothEA confidence C]; CEBPB, EP300, JUN, JUND, TBP [ENCODE-distal, ENCODE-proximal]; CTCF, FOXA1 [ENCODE-distal, ENCODE-proximal, PAZAR, DoRothEA confidence D]; E2F2 [RegNetwork, TRED, DoRothEA confidence D]; EGR1, EPAS1, FOXP1, MITF, RUNX1, STAT1, VDR [PAZAR, DoRothEA confidence D]; ETS1 [ENCODE-proximal, JASPAR, PAZAR, DoRothEA confidence C]; FOSL2, FOXA2, HDAC2, HEY1, HNF4G, RAD21, REST, RXRA, SRF, TCF4 [ENCODE-distal]; GATA2, TAL1 [ENCODE-proximal, PAZAR, DoRothEA confidence D]; GATA3 [JASPAR, PAZAR, DoRothEA confidence C]; HNF4A [ENCODE-distal, PAZAR, DoRothEA confidence D]; NFE2L2 [HOCOMOCO, JASPAR, ReMap, DoRothEA confidence C]
Phosphorylation at Tyr52 by TEK [REACH, Sparser; PMID 27757426, 28760776, 30036566]
Phosphorylation at Tyr73 by EGFR [REACH, Sparser; PMID 25073158]; EGF [Sparser; PMID 25073158]